MapMan bin: Cell wall organisation > Casparian strip formation > regulatory protein (MYB36)
Species: Dioscorea dumetorum
Database: MapMan bin assignment (PLAZA 5.0)
Identifier: 21.10.1
Parent bin: Cell wall organisation > Casparian strip formation

Genes assigned to this bin (1):
- DDU506G0179
